Isopentenyl diphosphate biosynthesis via mevalonate pathway in Cytospora chrysosperma

Class: Isoprenoid biosynthesis. Proteins placed by automatic annotation (unreviewed entries).

Sub-pathway: isopentenyl diphosphate from (R)-mevalonate
Step 1 of 3: mevalonate kinase (EC 2.7.1.36). Genes: VSDG_06603 (A0A423VNY2)
  (R)-mevalonate + ATP = (R)-5-phosphomevalonate + ADP + H(+) [RHEA:17065]
Step 2 of 3: phosphomevalonate kinase (EC 2.7.4.2). Genes: VSDG_02803 (A0A423WCS2)
  (R)-5-phosphomevalonate + ATP = (R)-5-diphosphomevalonate + ADP [RHEA:16341]
Step 3 of 3: diphosphomevalonate decarboxylase (EC 4.1.1.33). Genes: VSDG_03186 (A0A423WBM2)
  (R)-5-diphosphomevalonate + ATP = isopentenyl diphosphate + ADP + CO2 + phosphate [RHEA:23732]

Not placed at a step:
Other members. Genes: VSDG_03608 (A0A423WAB0)
